Chorismate biosynthesis in Chitinophaga skermanii

Class: Metabolic intermediate biosynthesis. Proteins placed by automatic annotation (unreviewed entries).

Sub-pathway: chorismate from D-erythrose 4-phosphate and phosphoenolpyruvate
Step 2 of 7: 3-dehydroquinate synthase (EC 4.2.3.4). Genes: aroB (LX64_03975, A0A327QAN2)
  7-phospho-2-dehydro-3-deoxy-D-arabino-heptonate = 3-dehydroquinate + phosphate [RHEA:21968]
Step 3 of 7: 3-dehydroquinate dehydratase (EC 4.2.1.10). Genes: aroQ (LX64_02269, A0A327QML6)
  3-dehydroquinate = 3-dehydroshikimate + H2O [RHEA:21096]
Step 5 of 7: shikimate kinase (EC 2.7.1.71). Genes: aroK (LX64_03306, A0A327QKK9)
  shikimate + ATP = 3-phosphoshikimate + ADP + H(+) [RHEA:13121]
Step 6 of 7: 3-phosphoshikimate 1-carboxyvinyltransferase (EC 2.5.1.19). Genes: aroA (LX64_03976, A0A327Q8Q6)
  3-phosphoshikimate + phosphoenolpyruvate = 5-O-(1-carboxyvinyl)-3-phosphoshikimate + phosphate [RHEA:21256]
Step 7 of 7: chorismate synthase (EC 4.2.3.5). Genes: aroC (LX64_03977, A0A327Q8L1)
  5-O-(1-carboxyvinyl)-3-phosphoshikimate = chorismate + phosphate [RHEA:21020]
